Purine and Pyrimidine Biosynthesis in Aquimarina longa SW024
Subsystem of EMBL GEMs Aquimarina longa SW024, a genome-scale metabolic model of Aquimarina longa SW024. It holds 23 reactions and 21 genes.
The model file names no subsystems; reactions are grouped by the subsystem or pathway that their identifiers have in BiGG, VMH, KEGG or MetaCyc, so a group may be only a fragment of its pathway.

reaction | equation | compartment | EC | gene rule | PMID
Adenylosuccinate synthase | L-Aspartate + GTP + IMP → N6-(1,2-Dicarboxyethyl)-AMP + GDP + 2 H+ + Phosphate | cytosol | 6.3.4.4 | WP_062059517.1 | -
Adenylsuccinate lyase | N6-(1,2-Dicarboxyethyl)-AMP ⇌ AMP + Fumarate | cytosol | 4.3.2.2 | WP_062057898.1 | -
Adenylosuccinate lyase | (S)-2-[5-Amino-1-(5-phospho-D-ribosyl)imidazole-4-carboxamido]succinate ⇌ 5-Amino-1-(5-Phospho-D-ribosyl)imidazole-4-carboxamide + Fumarate | cytosol | 4.3.2.2 | WP_062057898.1 | -
Phosphoribosylaminoimidazolecarboxamide formyltransferase | 10-Formyltetrahydrofolate + 5-Amino-1-(5-Phospho-D-ribosyl)imidazole-4-carboxamide ⇌ 5-Formamido-1-(5-phospho-D-ribosyl)imidazole-4-carboxamide + 5,6,7,8-Tetrahydrofolate | cytosol | 2.1.2.3 | WP_062056691.1 | -
IMP cyclohydrolase | H2O + IMP ⇌ 5-Formamido-1-(5-phospho-D-ribosyl)imidazole-4-carboxamide | cytosol | 3.5.4.10 | WP_062056691.1 | -
Phosphoribosylglycinamide formyltransferase | 10-Formyltetrahydrofolate + N1-(5-Phospho-D-ribosyl)glycinamide ⇌ N2-Formyl-N1-(5-phospho-D-ribosyl)glycinamide + H+ + 5,6,7,8-Tetrahydrofolate | cytosol | 2.1.2.2 | WP_062053649.1 or WP_062059396.1 | -
Phosphoribosylformylglycinamidine synthase | ATP + N2-Formyl-N1-(5-phospho-D-ribosyl)glycinamide + L-Glutamine + H2O → ADP + 2-(Formamido)-N1-(5-phospho-D-ribosyl)acetamidine + L-Glutamate + H+ + Phosphate | cytosol | 6.3.5.3 | WP_062059022.1 | -
Phosphoribosylaminoimidazole synthase | ATP + 2-(Formamido)-N1-(5-phospho-D-ribosyl)acetamidine → ADP + 5-amino-1-(5-phospho-D-ribosyl)imidazole + 2 H+ + Phosphate | cytosol | 6.3.3.1 | WP_062055016.1 or WP_062060032.1 | -
Aspartate carbamoyltransferase | L-Aspartate + Carbamoyl phosphate → N-Carbamoyl-L-aspartate + H+ + Phosphate | cytosol | 2.1.3.2 | WP_062058621.1 | -
Dihydroorotase | (S)-Dihydroorotate + H2O ⇌ N-Carbamoyl-L-aspartate + H+ | cytosol | 3.5.2.3 | WP_062056766.1 or WP_062057973.1 | -
CTP synthase (glutamine) | ATP + L-Glutamine + H2O + UTP → ADP + CTP + L-Glutamate + 2 H+ + Phosphate | cytosol | 6.3.4.2 | WP_062059541.1 | -
Dihydoorotic acid dehydrogenase (quinone8) | (S)-Dihydroorotate + Ubiquinone-8 → Orotate + Ubiquinol-8 | cytosol | - | WP_062053488.1 | -
Orotate phosphoribosyltransferase | Orotidine 5'-phosphate + Diphosphate ⇌ Orotate + 5-Phospho-alpha-D-ribose 1-diphosphate | cytosol | 2.4.2.10 | WP_062059948.1 | -
Glutamine phosphoribosyldiphosphate amidotransferase | L-Glutamine + H2O + 5-Phospho-alpha-D-ribose 1-diphosphate → L-Glutamate + Diphosphate + 5-Phospho-beta-D-ribosylamine | cytosol | 2.4.2.14 | WP_062053658.1 | -
Phosphoribosylglycinamide synthase | ATP + Glycine + 5-Phospho-beta-D-ribosylamine ⇌ ADP + N1-(5-Phospho-D-ribosyl)glycinamide + H+ + Phosphate | cytosol | 6.3.4.13 | WP_062055016.1 | -
Dihydroorotic acid (menaquinone-8) | (S)-Dihydroorotate + Menaquinone 8 → Menaquinol 8 + Orotate | cytosol | - | WP_062053488.1 | -
Dihydoorotic acid dehydrogenase  irreversible | (S)-Dihydroorotate + O2 → Hydrogen peroxide + Orotate | cytosol | 1.3.99.11 | WP_062053488.1 | -
IMP dehydrogenase | H2O + IMP + NAD+ → H+ + NADH + Xanthosine 5'-phosphate | cytosol | 1.1.1.205 | WP_062056931.1 or WP_062061108.1 | -
GMP synthase | ATP + Ammonium + Xanthosine 5'-phosphate → AMP + GMP + 2 H+ + Diphosphate | cytosol | 6.3.5.2 | WP_062059662.1 | -
Guanylate kinase  GMPdATP | DATP + GMP ⇌ DADP + GDP | cytosol | 2.7.4.8 | WP_062057235.1 | -
GMP synthase | ATP + L-Glutamine + H2O + Xanthosine 5'-phosphate → AMP + L-Glutamate + GMP + 2 H+ + Diphosphate | cytosol | 6.3.5.2 | WP_062059662.1 | -
Orotidine-5'-phosphate decarboxylase | H+ + Orotidine 5'-phosphate → CO2 + UMP | cytosol | 4.1.1.23 | WP_062059812.1 | -
Phosphoribosylaminoimidazolesuccinocarboxamide synthase | 5-amino-1-(5-phospho-D-ribosyl)imidazole-4-carboxylate + L-Aspartate + ATP → (S)-2-[5-Amino-1-(5-phospho-D-ribosyl)imidazole-4-carboxamido]succinate + ADP + H+ + Phosphate | cytosol | 6.3.2.6 | WP_062058855.1 | -

Genes: WP_062057898.1, WP_062059517.1, WP_062056691.1, WP_062058621.1, WP_062059541.1, WP_062053488.1, WP_062056766.1, WP_062057973.1, WP_062053649.1, WP_062059396.1, WP_062057235.1, WP_062053658.1, WP_062059662.1, WP_062056931.1, WP_062061108.1, WP_062059812.1, WP_062059948.1, WP_062055016.1, WP_062060032.1, WP_062058855.1, WP_062059022.1